# Lysosome - Streptomyces paludis
KEGG pathway spad04142
Organism: Streptomyces paludis (Prokaryotes > Bacteria > Actinomycetota > Streptomyces)
The steps and any description are KEGG's general ones. This genome's genes are matched to them by orthology.
Only part of this genome's gene assignments is listed here.
Class: Cellular Processes > Transport and catabolism

Lysosomes are membrane-delimited organelles in animal cells serving as the cell's main digestive compartment to which all sorts of macromolecules are delivered for degradation. They contain more than 40 hydrolases in an acidic environment (pH of about 5). After synthesis in the ER, lysosomal enzymes are decorated with mannose-6-phosphate residues, which are recognized by mannose-6-phosphate receptors in the trans-Golgi network. They are packaged into clathrin-coated vesicles and are transported to late endosomes. Substances for digestion are acquired by the lysosomes via a series of processes including endocytosis, phagocytosis, and autophagy.

Genes:
  DVK44_02670: glycoside hydrolase family 2 protein [K01192; EC 3.2.1.25]
  DVK44_09345: hyaluronidase [K01197; EC 3.2.1.35]
  DVK44_33265: alpha-L-fucosidase [K01206; EC 3.2.1.51]
  DVK44_21815: beta-N-acetylglucosaminidase [K12373; EC 3.2.1.52]
